# Bacterial secretion system - Amycolatopsis methanolica
KEGG pathway amq03070
Organism: Amycolatopsis methanolica (Prokaryotes > Bacteria > Actinomycetota > Amycolatopsis)
The steps and any description are KEGG's general ones. This genome's genes are matched to them by orthology.
Class: Environmental Information Processing > Membrane transport

Gram-negative bacteria secrete a wide range of proteins whose functions include biogenesis of organelles, such as pilli and flagella, nutrient acquisition, virulence, and efflux of drugs and other toxins. Six distinct secretion systems have been shown to mediate protein export through the inner and outer membranes of Gram-negative bacteria. These pathways are highly conserved throughout the Gram-negative bacterial species. In Gram-positive bacteria, secreted proteins are commonly translocated across the single membrane by the Sec pathway or the two-arginine (Tat) pathway.

Genes:
  secD (AMETH_2876): preprotein translocase subunit SecD [K03072]
  secF (AMETH_2877): preprotein translocase SecF subunit [K03074]
  secE (AMETH_0623): preprotein translocase subunit SecE [K03073]
  secG (AMETH_4101): preprotein translocase SecG subunit [K03075]
  secY (AMETH_0674): preprotein translocase SecY subunit [K03076]
  yajC (AMETH_2875): preprotein translocase, YajC subunit [K03210]
  yidC (AMETH_7071): preprotein translocase YidC subunit [K03217]
  secA (AMETH_1092): preprotein translocase, SecA subunit [K03070; EC 7.4.2.8]
  secA (AMETH_5791): preprotein translocase subunit SecA [K03070; EC 7.4.2.8]
  ftsY (AMETH_1584): cell division protein FtsY [K03110]
  ffh (AMETH_1622): signal recognition particle, subunit SRP54 [K03106; EC 3.6.5.4]
  tatA (AMETH_3528): sec-independent protein translocase protein TatA [K03116]
  tatB (AMETH_0960): Sec-independent protein translocase protein tatB-like protein [K03117]
  tatC (AMETH_3527): sec-independent protein translocase protein TatC [K03118]

Compounds on the reference map, across all species:
ATP
